Chlorocyclohexane and chlorobenzene degradation - Saccharopolyspora sp. ASAGF58
KEGG pathway sacg00361
Organism: Saccharopolyspora sp. ASAGF58 (Prokaryotes > Bacteria > Actinomycetota > Saccharopolyspora)
Projected from a reference pathway through KEGG orthologs, so not all of it need apply to this organism.
Class: Metabolism > Xenobiotics biodegradation and metabolism

Reactions
* 2-Chloromaleylacetate => 2-Maleylacetate. 2-Chloromaleylacetate + NADH <=> 2-Maleylacetate + NAD+ + Cl- (R05355, EC 1.3.1.32). Catalysed by maleylacetate reductase: FDZ84_24835.
* Benzene-1,2,4-triol => 2-Maleylacetate. Benzene-1,2,4-triol + Oxygen <=> 2-Maleylacetate (R03891, EC 1.13.11.37). Catalysed by hydroxyquinol 1,2-dioxygenase: FDZ84_24820.
* 2,5-Dichloro-4-oxohex-2-enedioate => 2-Chloro-3-oxoadipate. 2,5-Dichloro-4-oxohex-2-enedioate + 2 NADH + 2 H+ <=> 2-Chloro-3-oxoadipate + Hydrochloric acid + 2 NAD+ (R06848, EC 1.3.1.32). Catalysed by maleylacetate reductase: FDZ84_24835.
* Chloroacetic acid => Glycolate. Chloroacetic acid + H2O <=> Glycolate + Hydrochloric acid (R05287, EC 3.8.1.2). Catalysed by 2-haloacid dehalogenase: FDZ84_27500, FDZ84_32205.
* 4-Chlorocatechol => 3-Chloro-cis,cis-muconate. 4-Chlorocatechol + Oxygen <=> 3-Chloro-cis,cis-muconate (R04258, EC 1.13.11.1). Catalysed by catechol 1,2-dioxygenase: catA (FDZ84_25480).
* Tetrachlorocatechol => Tetrachloro-cis,cis-muconate. Tetrachlorocatechol + Oxygen <=> Tetrachloro-cis,cis-muconate (R09134, EC 1.13.11.1). Catalysed by catechol 1,2-dioxygenase: catA.
* 2,3,5-Trichloromaleylacetate => 2,4-Dichloro-3-oxoadipate. 2,3,5-Trichloromaleylacetate + 2 NADH + 2 H+ <=> 2,4-Dichloro-3-oxoadipate + 2 NAD+ + Hydrochloric acid (R09137, EC 1.3.1.32). Catalysed by maleylacetate reductase: FDZ84_24835.
* 2,3,5-Trichloromaleylacetate => 2,4-Dichloro-3-oxoadipate. 2,3,5-Trichloromaleylacetate + 2 NADPH + 2 H+ <=> 2,4-Dichloro-3-oxoadipate + 2 NADP+ + Hydrochloric acid (R09138, EC 1.3.1.32). Catalysed by maleylacetate reductase: FDZ84_24835.
